Biotin biosynthesis in Colwellia psychrerythraea 34H

Class: Cofactor biosynthesis. Proteins placed by automatic annotation (unreviewed entries).

Sub-pathway: 7,8-diaminononanoate from 8-amino-7-oxononanoate (SAM route)
Step 1 of 1: adenosylmethionine--8-amino-7-oxononanoate transaminase (EC 2.6.1.62). Genes: bioA (CPS_2593, Q481G1)
  (8S)-8-amino-7-oxononanoate + S-adenosyl-L-methionine = S-adenosyl-4-methylsulfanyl-2-oxobutanoate + (7R,8S)-7,8-diammoniononanoate [RHEA:16861]

Sub-pathway: biotin from 7,8-diaminononanoate
Step 1 of 2: dethiobiotin synthase (EC 6.3.3.3). Genes: bioD (CPS_2597, Q481F7)
  (7R,8S)-7,8-diammoniononanoate + CO2 + ATP = (4R,5S)-dethiobiotin + ADP + phosphate + 3 H(+) [RHEA:15805]

Not placed at a step:
Member: malonyl-[acyl-carrier protein] O-methyltransferase (EC 2.1.1.197). Genes: bioC (CPS_2596, Q481F8)
  malonyl-[ACP] + S-adenosyl-L-methionine = malonyl-[ACP] methyl ester + S-adenosyl-L-homocysteine [RHEA:17105]
Member: pimeloyl-[acyl-carrier protein] methyl ester esterase (EC 3.1.1.85). Genes: bioH (CPS_0217, Q48AC9)
  6-carboxyhexanoyl-[ACP] methyl ester + H2O = 6-carboxyhexanoyl-[ACP] + methanol + H(+) [RHEA:42700]
